One subsystem of 2666100.4 (emmamglass/Bacterial_Pathogens_GENRE_Database), a genome-scale metabolic model of Neisseria brasiliensis: 11 reactions and 10 genes.
The model file names no subsystems; reactions are grouped by the subsystem or pathway that their identifiers have in BiGG, VMH, KEGG or MetaCyc, so a group may be only a fragment of its pathway.
Gene identifiers with a prefix, such as arn:CGK93_10245, appear to be sequence matches in KEGG and can belong to other species.

1. GTP 7,8-8,9-dihydrolase (diphosphate-forming), EC 3.5.4.25
   3 H2O + GTP → PPi + Formate + 2,5-Diamino-6-(5'-phosphoribosylamino)-4-pyrimidineone + 3 H+  (cytosol)
   Genes: arn:CGK93_10245 or nbl:GJV52_10555 or nbl:GJV52_09215

2. 2,5-Diamino-6-hydroxy-4-(5-phosphoribosylamino)-pyrimidine 2-aminohydrolase, EC 3.5.4.26
   H2O + H+ + 2,5-Diamino-6-(5'-phosphoribosylamino)-4-pyrimidineone → 5-Amino-6--5-phosphoribosylaminouracil + NH3  (cytosol)
   Genes: nbl:GJV52_08130

3. 5-Amino-6-(5-Phosphoribitylamino)Uracil:Nadp+ 1'-Oxidoreductase, EC 1.1.1.193
   5-Amino-6--5-phosphoribitylaminouracil + NADP ⇌ NADPH + H+ + 5-Amino-6--5-phosphoribosylaminouracil  (cytosol)
   Genes: nbl:GJV52_08130

4. 2,5-Diamino-6-(5-Phospho-D-Ribitylamino)Pyrimidin-4(3H)-One:Nad+ 1'-Oxidoreductase, EC 1.1.1.302
   NADH + H+ + 2,5-Diamino-6-(5'-phosphoribosylamino)-4-pyrimidineone ⇌ 2,5-diamino-6-ribitylamino-4(3H)-pyrimidinone 5'-phosphate + NAD  (cytosol)
   Genes: nbl:GJV52_09490

5. 2,5-Diamino-6-(5-Phospho-D-Ribitylamino)Pyrimidin-4(3H)-One:Nadp+ 1'-Oxidoreductase, EC 1.1.1.302
   NADPH + H+ + 2,5-Diamino-6-(5'-phosphoribosylamino)-4-pyrimidineone ⇌ NADP + 2,5-diamino-6-ribitylamino-4(3H)-pyrimidinone 5'-phosphate  (cytosol)
   Genes: nbl:GJV52_09490

6. 3,4-Dihydroxy-2-butanone 4-phosphate synthase, EC 4.1.99.12
   D-Ribulose5-phosphate → Formate + H+ + 3-4-dihydroxy-2-butanone4-phosphate  (cytosol)
   Genes: nbl:GJV52_10555

7. 5-amino-6-(D-ribitylamino)uracil butanedionetransferase, EC 2.5.1.78
   4--1-D-Ribitylamino-5-aminouracil + 3-4-dihydroxy-2-butanone4-phosphate → 6-7-Dimethyl-8--1-D-ribityllumazine + 2 H2O + Phosphate + H+  (cytosol)
   Genes: nbl:GJV52_09425

8. 6,7-Dimethyl-8-(1-D-ribityl)lumazine:6,7-dimethyl-8-(1-D-ribityl), EC 2.5.1.9
   H+ + 2 6-7-Dimethyl-8--1-D-ribityllumazine → Riboflavin + 4--1-D-Ribitylamino-5-aminouracil  (cytosol)
   Genes: nbl:GJV52_12420

9. ATP:riboflavin 5'-phosphotransferase, EC 2.7.1.26
   ATP + Riboflavin ⇌ ADP + FMN  (cytosol)
   Genes: sbr:SY1_23010 or nbl:GJV52_03325

10. ATP:FMN adenylyltransferase, EC 2.7.7.2
   ATP + FMN → PPi + FAD  (cytosol)
   Genes: sbr:SY1_23010 or nbl:GJV52_03325

11. 5-amino-6-(5-phosphoribitylamino)uracil phosphatase, EC 3.1.3.-, 3.1.3.104
   H2O + 5-Amino-6--5-phosphoribitylaminouracil → Phosphate + 4--1-D-Ribitylamino-5-aminouracil  (cytosol)
   Genes: pchi:PC41400_25605

Subsystem: Riboflavin metabolism